Pathway: Integrated stress response (ISR) signaling pathway - Halobacillus mangrovi
KEGG pathway hmn04156
Organism: Halobacillus mangrovi (Prokaryotes > Bacteria > Bacilli > Halobacillus)
The steps and any description are KEGG's general ones. This genome's genes are matched to them by orthology.
Class: Cellular Processes > Cell growth and death

## Genes
HM131_00735: tRNA-Met [K14230]
HM131_09420: tRNA-Met [K14230]
HM131_09430: tRNA-Met [K14230]
HM131_15970: tRNA-Met [K14230]
HM131_19175: tRNA-Met [K14230]
HM131_19180: tRNA-Met [K14230]
HM131_09235: molecular chaperone DnaK [K04043]
HM131_19100: chaperonin GroL [K04077; EC 5.6.1.7]
